Organism: Homo sapiens

Components:
ACOT4 (Peroxisomal succinyl-coenzyme A thioesterase, UniProt Q8N9L9)
MTERF3 (Transcription termination factor 3, mitochondrial, UniProt Q96E29)

hu.MAP: huMAP3_01499.1
Evidence: machine learning method evidence used in automatic assertion (ECO:0008004)

Complex: Predicted complex ACOT4-MTERF3
Complex Portal accession: CPX-23345